Cucsa.362960 targets (part 3 of 5)
Cucumis sativus, PlantRegMap

Method: promoter scan with the factor's binding motif, no further support

Genes with the motif in their promoter, continued:
Cucsa.099730, Cucsa.307790, Cucsa.257630, Cucsa.314040, Cucsa.130230, Cucsa.193160, Cucsa.362470, Cucsa.101360, Cucsa.254000, Cucsa.115680, Cucsa.356080, Cucsa.253460, Cucsa.341670, Cucsa.333870, Cucsa.370360, Cucsa.196360, Cucsa.016420, Cucsa.048860, Cucsa.252580, Cucsa.102380, Cucsa.201850, Cucsa.005060, Cucsa.131980, Cucsa.047670, Cucsa.148140,
Cucsa.105310, Cucsa.091400, Cucsa.045870, Cucsa.100170, Cucsa.142870, Cucsa.090570, Cucsa.122070, Cucsa.252870, Cucsa.024100, Cucsa.207690, Cucsa.325750, Cucsa.332490, Cucsa.391880, Cucsa.128340, Cucsa.135530, Cucsa.184670, Cucsa.312460, Cucsa.172470, Cucsa.088270, Cucsa.117740, Cucsa.113180, Cucsa.122030, Cucsa.061540, Cucsa.360620, Cucsa.237990,
Cucsa.388300, Cucsa.238490, Cucsa.106470, Cucsa.267040, Cucsa.256080, Cucsa.359840, Cucsa.122050, Cucsa.049560, Cucsa.138370, Cucsa.126950, Cucsa.258990, Cucsa.090300, Cucsa.300810, Cucsa.139220, Cucsa.123150, Cucsa.322420, Cucsa.291290, Cucsa.160740, Cucsa.195170, Cucsa.156300, Cucsa.172260, Cucsa.160540, Cucsa.386670, Cucsa.234200, Cucsa.204990,
Cucsa.146970, Cucsa.069480, Cucsa.112440, Cucsa.153380, Cucsa.068340, Cucsa.255830, Cucsa.162760, Cucsa.045810, Cucsa.031830, Cucsa.065750, Cucsa.345810, Cucsa.060580, Cucsa.274770, Cucsa.058280, Cucsa.111370, Cucsa.065710, Cucsa.366630, Cucsa.163160, Cucsa.342670, Cucsa.032000, Cucsa.332710, Cucsa.273920, Cucsa.083760, Cucsa.322900, Cucsa.350910,
Cucsa.286640, Cucsa.136720, Cucsa.126830, Cucsa.281860, Cucsa.051110, Cucsa.107620, Cucsa.170650, Cucsa.364250, Cucsa.066570, Cucsa.185460, Cucsa.364380, Cucsa.116550, Cucsa.280300, Cucsa.294210, Cucsa.123210, Cucsa.364820, Cucsa.178890, Cucsa.220580, Cucsa.058230, Cucsa.106970, Cucsa.299640, Cucsa.011910, Cucsa.103280, Cucsa.183380, Cucsa.248830,
Cucsa.027760, Cucsa.046500, Cucsa.358630, Cucsa.094780, Cucsa.328210, Cucsa.091640, Cucsa.165970, Cucsa.152780, Cucsa.201430, Cucsa.180450, Cucsa.104030, Cucsa.291310, Cucsa.355760, Cucsa.286210, Cucsa.018090, Cucsa.213420, Cucsa.392130, Cucsa.119390, Cucsa.067100, Cucsa.348590, Cucsa.061510, Cucsa.395650, Cucsa.123690, Cucsa.133240, Cucsa.066730,
Cucsa.239200, Cucsa.044250, Cucsa.397980, Cucsa.247810, Cucsa.050260, Cucsa.245400, Cucsa.248960, Cucsa.096860, Cucsa.313160, Cucsa.119280, Cucsa.088390, Cucsa.378760, Cucsa.284710, Cucsa.092350, Cucsa.219490, Cucsa.162370, Cucsa.069380, Cucsa.112890, Cucsa.259400, Cucsa.048620, Cucsa.131260, Cucsa.165340, Cucsa.092200, Cucsa.091060, Cucsa.254960,
Cucsa.108260, Cucsa.032470, Cucsa.306990, Cucsa.079740, Cucsa.105500, Cucsa.285070, Cucsa.383620, Cucsa.117390, Cucsa.127470, Cucsa.291600, Cucsa.033010, Cucsa.212850, Cucsa.120650, Cucsa.360560, Cucsa.397260, Cucsa.129380, Cucsa.087680, Cucsa.027790, Cucsa.196690, Cucsa.110070, Cucsa.285370, Cucsa.100190, Cucsa.149950, Cucsa.201460, Cucsa.115570,
Cucsa.135330, Cucsa.085520, Cucsa.132850, Cucsa.108810, Cucsa.284060, Cucsa.123120, Cucsa.377300, Cucsa.289080, Cucsa.002580, Cucsa.130170, Cucsa.299490, Cucsa.385190, Cucsa.322280, Cucsa.232370, Cucsa.336830, Cucsa.098230, Cucsa.235710, Cucsa.139710, Cucsa.235730, Cucsa.219600, Cucsa.395480, Cucsa.359340, Cucsa.245800, Cucsa.283280, Cucsa.255040,
Cucsa.201780, Cucsa.047740, Cucsa.193290, Cucsa.095720, Cucsa.018130, Cucsa.130000, Cucsa.194170, Cucsa.040120, Cucsa.077640, Cucsa.167510, Cucsa.313250, Cucsa.051270, Cucsa.102780, Cucsa.212860, Cucsa.395500, Cucsa.107920, Cucsa.299650, Cucsa.363680, Cucsa.309270, Cucsa.244300, Cucsa.047980, Cucsa.158840, Cucsa.123270, Cucsa.387820, Cucsa.258310,
Cucsa.181800, Cucsa.335510, Cucsa.120140, Cucsa.133130, Cucsa.343180, Cucsa.139260, Cucsa.091690, Cucsa.104170, Cucsa.121670, Cucsa.017920, Cucsa.139700, Cucsa.189580, Cucsa.374420, Cucsa.118850, Cucsa.239610, Cucsa.392080, Cucsa.152100, Cucsa.111140, Cucsa.256250, Cucsa.341550, Cucsa.322970, Cucsa.355620, Cucsa.092530, Cucsa.271430, Cucsa.095630,
Cucsa.119890, Cucsa.053070, Cucsa.176830, Cucsa.395900, Cucsa.112240, Cucsa.094200, Cucsa.135210, Cucsa.205210, Cucsa.158910, Cucsa.161840, Cucsa.254160, Cucsa.073150, Cucsa.252880, Cucsa.136560, Cucsa.178490, Cucsa.132740, Cucsa.259790, Cucsa.272450, Cucsa.147900, Cucsa.383310, Cucsa.232090, Cucsa.205190, Cucsa.218830, Cucsa.253040, Cucsa.111320,
Cucsa.256910, Cucsa.136310, Cucsa.397400, Cucsa.144450, Cucsa.043090, Cucsa.272120, Cucsa.134460, Cucsa.184280, Cucsa.360820, Cucsa.005410, Cucsa.093410, Cucsa.357640, Cucsa.375310, Cucsa.045540, Cucsa.253540, Cucsa.272430, Cucsa.163010, Cucsa.078140, Cucsa.367300, Cucsa.085960, Cucsa.184380, Cucsa.311840, Cucsa.089970, Cucsa.205110, Cucsa.353290,
Cucsa.047000, Cucsa.046040, Cucsa.353130, Cucsa.043500, Cucsa.109900, Cucsa.097930, Cucsa.299660, Cucsa.359050, Cucsa.267280, Cucsa.192660, Cucsa.104550, Cucsa.122170, Cucsa.119470, Cucsa.282340, Cucsa.258270, Cucsa.303770, Cucsa.077650, Cucsa.162560, Cucsa.089460, Cucsa.109880, Cucsa.353930, Cucsa.012860, Cucsa.045430, Cucsa.292800, Cucsa.090900,
Cucsa.359680, Cucsa.037050, Cucsa.042080, Cucsa.119120, Cucsa.326020, Cucsa.324210, Cucsa.091850, Cucsa.355610, Cucsa.332720, Cucsa.362170, Cucsa.382210, Cucsa.357420, Cucsa.383850, Cucsa.163720, Cucsa.137710, Cucsa.106920, Cucsa.349380, Cucsa.242210, Cucsa.126440, Cucsa.130790, Cucsa.074210, Cucsa.184370, Cucsa.338370, Cucsa.196550, Cucsa.254150,
Cucsa.142090, Cucsa.349370, Cucsa.364190, Cucsa.355740.2, Cucsa.260970, Cucsa.261210, Cucsa.202480, Cucsa.271180, Cucsa.089340, Cucsa.093390, Cucsa.300850, Cucsa.386840, Cucsa.209340, Cucsa.340290, Cucsa.162840, Cucsa.023250, Cucsa.258880, Cucsa.234800, Cucsa.300510, Cucsa.368550, Cucsa.365270, Cucsa.136760, Cucsa.365880, Cucsa.234360, Cucsa.254710,
Cucsa.266260, Cucsa.375240, Cucsa.391540, Cucsa.272040, Cucsa.041920, Cucsa.242310, Cucsa.099690, Cucsa.037120, Cucsa.232920, Cucsa.345930, Cucsa.307930, Cucsa.352500, Cucsa.053450, Cucsa.365700, Cucsa.362350, Cucsa.198090, Cucsa.368930, Cucsa.362510, Cucsa.155480, Cucsa.033690, Cucsa.113000, Cucsa.168300, Cucsa.172930, Cucsa.338000, Cucsa.136130,
Cucsa.185880, Cucsa.306860, Cucsa.067540, Cucsa.133440, Cucsa.303880, Cucsa.098360, Cucsa.048630, Cucsa.170660, Cucsa.338630, Cucsa.364640, Cucsa.135780, Cucsa.074820, Cucsa.311510, Cucsa.132540, Cucsa.237630, Cucsa.033610, Cucsa.342470, Cucsa.161140, Cucsa.321310, Cucsa.374720, Cucsa.066100, Cucsa.129560, Cucsa.342770, Cucsa.341110, Cucsa.139730,
Cucsa.198670, Cucsa.306970, Cucsa.267260, Cucsa.394310, Cucsa.373440.2, Cucsa.165910, Cucsa.310570, Cucsa.174090, Cucsa.362690, Cucsa.050200, Cucsa.167410, Cucsa.397200, Cucsa.126670, Cucsa.341040, Cucsa.118630.2, Cucsa.027730, Cucsa.250900, Cucsa.133450, Cucsa.279460, Cucsa.342730, Cucsa.285080, Cucsa.134770, Cucsa.285460, Cucsa.158230, Cucsa.122780,
Cucsa.319680, Cucsa.343100, Cucsa.115890, Cucsa.320690, Cucsa.066160, Cucsa.395170, Cucsa.081270, Cucsa.099340, Cucsa.045770, Cucsa.126090, Cucsa.187210, Cucsa.237720, Cucsa.096390, Cucsa.109300, Cucsa.240980, Cucsa.010690, Cucsa.383050, Cucsa.360380, Cucsa.132030, Cucsa.018310, Cucsa.313940, Cucsa.238380, Cucsa.341790, Cucsa.312250, Cucsa.339270,
Cucsa.171650, Cucsa.247770, Cucsa.378800, Cucsa.143050, Cucsa.023230, Cucsa.133230, Cucsa.377700, Cucsa.249310, Cucsa.189330, Cucsa.099930, Cucsa.139050, Cucsa.113460, Cucsa.100910, Cucsa.332700, Cucsa.121020, Cucsa.188900, Cucsa.307820.2, Cucsa.298350, Cucsa.250570, Cucsa.358670, Cucsa.339410, Cucsa.320750, Cucsa.377310, Cucsa.198760, Cucsa.091280,
Cucsa.103990, Cucsa.070850, Cucsa.364630, Cucsa.109820, Cucsa.087930, Cucsa.280640, Cucsa.175050, Cucsa.162970, Cucsa.197000, Cucsa.310130, Cucsa.047810, Cucsa.101530, Cucsa.137450, Cucsa.258220, Cucsa.248970, Cucsa.050930, Cucsa.011290, Cucsa.285180, Cucsa.194280, Cucsa.288540, Cucsa.086020, Cucsa.120550, Cucsa.178340, Cucsa.127070, Cucsa.106760,
Cucsa.316060, Cucsa.245410, Cucsa.240460, Cucsa.121420, Cucsa.131950, Cucsa.158940, Cucsa.135410, Cucsa.084420, Cucsa.318610, Cucsa.090650, Cucsa.174450, Cucsa.383580, Cucsa.368690, Cucsa.363870, Cucsa.239500, Cucsa.085240, Cucsa.166330, Cucsa.239390, Cucsa.272470, Cucsa.109460, Cucsa.169320, Cucsa.025370, Cucsa.043850, Cucsa.043210, Cucsa.250070,
Cucsa.291260, Cucsa.033950, Cucsa.041750, Cucsa.340280, Cucsa.066050, Cucsa.255370, Cucsa.132170, Cucsa.272110, Cucsa.337640, Cucsa.321120, Cucsa.162710, Cucsa.055890, Cucsa.241190, Cucsa.169010, Cucsa.169110, Cucsa.247060, Cucsa.132460, Cucsa.112860, Cucsa.289130, Cucsa.237420, Cucsa.237350, Cucsa.185400, Cucsa.065870, Cucsa.103150, Cucsa.136410,
Cucsa.143430, Cucsa.338450, Cucsa.360500, Cucsa.337230, Cucsa.163790, Cucsa.150220, Cucsa.053640, Cucsa.385510, Cucsa.258130, Cucsa.109910, Cucsa.255980, Cucsa.334190, Cucsa.120310, Cucsa.361020, Cucsa.067180, Cucsa.321010, Cucsa.100530, Cucsa.151830, Cucsa.132090, Cucsa.108460, Cucsa.126430, Cucsa.334810, Cucsa.249320, Cucsa.255470, Cucsa.387780,
Cucsa.129220, Cucsa.124990, Cucsa.128260, Cucsa.142750, Cucsa.055420, Cucsa.234270, Cucsa.258770, Cucsa.029570, Cucsa.267030, Cucsa.206920, Cucsa.368480, Cucsa.237830, Cucsa.349860, Cucsa.114330, Cucsa.258160, Cucsa.281550, Cucsa.095840, Cucsa.308240, Cucsa.288590, Cucsa.179240, Cucsa.264780, Cucsa.054530, Cucsa.311150, Cucsa.196410, Cucsa.355690,
Cucsa.101650, Cucsa.168250, Cucsa.301990, Cucsa.307440, Cucsa.270030, Cucsa.044520, Cucsa.130270, Cucsa.159370, Cucsa.045370, Cucsa.336010, Cucsa.087660, Cucsa.032770, Cucsa.097290, Cucsa.047860, Cucsa.086900, Cucsa.308880, Cucsa.321000, Cucsa.057600, Cucsa.088430, Cucsa.065630, Cucsa.105890, Cucsa.310350, Cucsa.165190, Cucsa.090770, Cucsa.095560,
Cucsa.363180, Cucsa.170700, Cucsa.056030, Cucsa.163310, Cucsa.313830, Cucsa.128840, Cucsa.300780, Cucsa.067030, Cucsa.320580, Cucsa.045900, Cucsa.300800, Cucsa.388070, Cucsa.160890, Cucsa.249870, Cucsa.392470, Cucsa.365180, Cucsa.232250, Cucsa.360450, Cucsa.239470, Cucsa.044450, Cucsa.255970, Cucsa.340750, Cucsa.364070, Cucsa.197460, Cucsa.119980,
Cucsa.303630, Cucsa.286130, Cucsa.360580, Cucsa.312430, Cucsa.057590, Cucsa.219270, Cucsa.244440, Cucsa.342550, Cucsa.365210, Cucsa.078480, Cucsa.299730, Cucsa.142070, Cucsa.031500, Cucsa.342760, Cucsa.073010, Cucsa.160430, Cucsa.254540, Cucsa.185130, Cucsa.304080, Cucsa.152600, Cucsa.254670, Cucsa.094330, Cucsa.198860, Cucsa.124400, Cucsa.364130,
Cucsa.311330, Cucsa.151770, Cucsa.361400, Cucsa.219010, Cucsa.366470, Cucsa.155940, Cucsa.272310, Cucsa.349450, Cucsa.165130, Cucsa.239680, Cucsa.132750, Cucsa.088910, Cucsa.283550, Cucsa.176520, Cucsa.256160, Cucsa.280660, Cucsa.337290, Cucsa.275560, Cucsa.105570, Cucsa.378870, Cucsa.192740, Cucsa.362640, Cucsa.280700, Cucsa.083290, Cucsa.348690,
Cucsa.333900, Cucsa.144040, Cucsa.129770, Cucsa.056310, Cucsa.280420, Cucsa.395510, Cucsa.220050, Cucsa.332320, Cucsa.337600, Cucsa.218690, Cucsa.259690, Cucsa.259920, Cucsa.084000, Cucsa.253430, Cucsa.236960, Cucsa.277340, Cucsa.054270, Cucsa.146570, Cucsa.132510, Cucsa.394190, Cucsa.157210, Cucsa.124710, Cucsa.280120, Cucsa.086780, Cucsa.176900,
Cucsa.044310, Cucsa.136800, Cucsa.012980, Cucsa.079560, Cucsa.357330, Cucsa.313380, Cucsa.395600, Cucsa.386820, Cucsa.141990, Cucsa.334860, Cucsa.043340, Cucsa.357500, Cucsa.281210, Cucsa.217840, Cucsa.271440, Cucsa.120430, Cucsa.207030, Cucsa.097990, Cucsa.350560, Cucsa.299540, Cucsa.048500, Cucsa.348550, Cucsa.356840, Cucsa.192340, Cucsa.051140,
Cucsa.339550.1, Cucsa.042290, Cucsa.165750, Cucsa.140600, Cucsa.197650, Cucsa.182180, Cucsa.101570, Cucsa.211800, Cucsa.239350, Cucsa.123700, Cucsa.185490, Cucsa.398210, Cucsa.282110, Cucsa.286150, Cucsa.191410, Cucsa.320910, Cucsa.355790, Cucsa.097780, Cucsa.079150, Cucsa.202180, Cucsa.157250, Cucsa.318650, Cucsa.284900, Cucsa.282950, Cucsa.111310,
Cucsa.323120, Cucsa.271250, Cucsa.106570, Cucsa.302010, Cucsa.254230, Cucsa.158550, Cucsa.142480, Cucsa.321900, Cucsa.319640, Cucsa.359250, Cucsa.017050, Cucsa.000690, Cucsa.011370, Cucsa.255220, Cucsa.362920, Cucsa.077120, Cucsa.364800, Cucsa.258490, Cucsa.283630, Cucsa.088590, Cucsa.240850, Cucsa.341270, Cucsa.042760, Cucsa.383150, Cucsa.242050,
Cucsa.089300, Cucsa.394640, Cucsa.386760, Cucsa.364320, Cucsa.084830, Cucsa.109510, Cucsa.004490, Cucsa.226890, Cucsa.158640, Cucsa.149780, Cucsa.011480, Cucsa.043610, Cucsa.175700, Cucsa.160520, Cucsa.337580, Cucsa.198480, Cucsa.248440, Cucsa.045710, Cucsa.153050, Cucsa.385260, Cucsa.007330, Cucsa.058210, Cucsa.284950, Cucsa.232340, Cucsa.175860,
Cucsa.321600, Cucsa.327710, Cucsa.307980, Cucsa.360070, Cucsa.108320, Cucsa.340810, Cucsa.219740, Cucsa.160790, Cucsa.050960, Cucsa.259710, Cucsa.085230, Cucsa.110010, Cucsa.288940, Cucsa.125480, Cucsa.176430, Cucsa.251850, Cucsa.029800, Cucsa.069730, Cucsa.257300, Cucsa.193410, Cucsa.381840, Cucsa.207450, Cucsa.313470, Cucsa.119700, Cucsa.129680,
Cucsa.342960, Cucsa.098390, Cucsa.220320, Cucsa.046260, Cucsa.169920, Cucsa.105830, Cucsa.130780, Cucsa.062070, Cucsa.101020, Cucsa.078800, Cucsa.017760, Cucsa.041780, Cucsa.333880, Cucsa.120390, Cucsa.139490, Cucsa.105530, Cucsa.090680, Cucsa.086070, Cucsa.120160, Cucsa.126270, Cucsa.046120, Cucsa.232440, Cucsa.074490, Cucsa.160910, Cucsa.386060,
Cucsa.101430, Cucsa.176580, Cucsa.043680, Cucsa.284530, Cucsa.095300, Cucsa.286460, Cucsa.005230, Cucsa.067280, Cucsa.178140, Cucsa.300560, Cucsa.114820, Cucsa.374230, Cucsa.110050, Cucsa.242650, Cucsa.258260, Cucsa.027620, Cucsa.348920, Cucsa.359000, Cucsa.285570, Cucsa.338930, Cucsa.033900, Cucsa.257150, Cucsa.175880, Cucsa.306450, Cucsa.176660,
Cucsa.176750, Cucsa.111560, Cucsa.017530, Cucsa.059050, Cucsa.252760, Cucsa.079160, Cucsa.123660, Cucsa.104680, Cucsa.286320, Cucsa.365430, Cucsa.362220, Cucsa.121950, Cucsa.303190, Cucsa.341730, Cucsa.379740, Cucsa.213820, Cucsa.087630, Cucsa.046980, Cucsa.245840, Cucsa.323290, Cucsa.367240, Cucsa.303830, Cucsa.266180, Cucsa.078770, Cucsa.072670,
Cucsa.099230, Cucsa.218140, Cucsa.139090, Cucsa.219630, Cucsa.252370, Cucsa.388370, Cucsa.161310, Cucsa.200010, Cucsa.303610, Cucsa.337080, Cucsa.377870, Cucsa.054260, Cucsa.150340, Cucsa.045070, Cucsa.388500, Cucsa.255960, Cucsa.146740, Cucsa.144210, Cucsa.328150, Cucsa.193030, Cucsa.177410, Cucsa.185430, Cucsa.391740, Cucsa.255350, Cucsa.127360,
Cucsa.152850, Cucsa.101280, Cucsa.140700, Cucsa.192280, Cucsa.288660, Cucsa.255640, Cucsa.170070, Cucsa.118740, Cucsa.328110, Cucsa.153100, Cucsa.271080, Cucsa.033630, Cucsa.321450, Cucsa.173440, Cucsa.132820, Cucsa.322520, Cucsa.059610, Cucsa.228460, Cucsa.242520, Cucsa.368460, Cucsa.152920, Cucsa.034770, Cucsa.067590, Cucsa.391620, Cucsa.229210,
Cucsa.103040, Cucsa.098880, Cucsa.234290, Cucsa.158340, Cucsa.363270, Cucsa.319440, Cucsa.165170, Cucsa.108590, Cucsa.240220, Cucsa.114660, Cucsa.071070, Cucsa.137670, Cucsa.132940, Cucsa.212830, Cucsa.177390, Cucsa.003430, Cucsa.303380, Cucsa.083830, Cucsa.237220, Cucsa.120640, Cucsa.255060, Cucsa.114170, Cucsa.165050, Cucsa.173210, Cucsa.277770,
Cucsa.056170, Cucsa.078020, Cucsa.254470, Cucsa.213650, Cucsa.196990, Cucsa.092180, Cucsa.395800, Cucsa.178420, Cucsa.048130, Cucsa.000210, Cucsa.247840, Cucsa.115540, Cucsa.179930, Cucsa.158760, Cucsa.129290, Cucsa.235620, Cucsa.161630, Cucsa.122370, Cucsa.340100, Cucsa.185830, Cucsa.381740, Cucsa.058670, Cucsa.132120, Cucsa.100060, Cucsa.272070,
Cucsa.318820, Cucsa.120000, Cucsa.254530, Cucsa.011300, Cucsa.116430, Cucsa.113130, Cucsa.152970, Cucsa.283300, Cucsa.084570, Cucsa.130410, Cucsa.020140, Cucsa.133460, Cucsa.273090, Cucsa.397760, Cucsa.130430, Cucsa.283790, Cucsa.045320, Cucsa.320110, Cucsa.005430, Cucsa.319620, Cucsa.167170, Cucsa.045830, Cucsa.285240, Cucsa.322150, Cucsa.147940,
Cucsa.158390, Cucsa.234050, Cucsa.291740, Cucsa.255850, Cucsa.201320, Cucsa.087810, Cucsa.253340, Cucsa.054120, Cucsa.353020, Cucsa.253920, Cucsa.079800, Cucsa.036160, Cucsa.075560, Cucsa.158880, Cucsa.365870, Cucsa.267190, Cucsa.392780, Cucsa.395530, Cucsa.114700, Cucsa.128390, Cucsa.107020, Cucsa.255730, Cucsa.202260, Cucsa.244620, Cucsa.095350,
Cucsa.121000, Cucsa.107630, Cucsa.308800, Cucsa.109760, Cucsa.050850, Cucsa.201480, Cucsa.379820, Cucsa.090250, Cucsa.063230, Cucsa.113320, Cucsa.213520, Cucsa.240830, Cucsa.051300, Cucsa.364590, Cucsa.072690, Cucsa.075590, Cucsa.010680, Cucsa.178150, Cucsa.213130, Cucsa.105900, Cucsa.349560, Cucsa.218370, Cucsa.108650, Cucsa.273060, Cucsa.356110,
Cucsa.075970, Cucsa.159900, Cucsa.162650, Cucsa.097520, Cucsa.301980, Cucsa.089080, Cucsa.109680, Cucsa.078720, Cucsa.253240, Cucsa.084300, Cucsa.281520, Cucsa.005560, Cucsa.166310, Cucsa.169840, Cucsa.056280, Cucsa.096800, Cucsa.147340, Cucsa.348850, Cucsa.283070, Cucsa.067040, Cucsa.102360, Cucsa.245580, Cucsa.185640, Cucsa.147000, Cucsa.126730,
Cucsa.316140, Cucsa.308510, Cucsa.005440, Cucsa.281540, Cucsa.343060, Cucsa.094480, Cucsa.241470, Cucsa.274430, Cucsa.115390, Cucsa.157860, Cucsa.362620, Cucsa.149520, Cucsa.252750, Cucsa.104360, Cucsa.244310, Cucsa.129730, Cucsa.096910, Cucsa.086190, Cucsa.339080, Cucsa.096120, Cucsa.328640, Cucsa.095760, Cucsa.158290, Cucsa.285960, Cucsa.046910,
Cucsa.346080, Cucsa.003190, Cucsa.288880, Cucsa.069200, Cucsa.219840, Cucsa.312600, Cucsa.284750, Cucsa.239640, Cucsa.251170, Cucsa.398180, Cucsa.076190, Cucsa.271950, Cucsa.319810, Cucsa.101940, Cucsa.118680, Cucsa.273840, Cucsa.350540, Cucsa.306880, Cucsa.386880, Cucsa.100790, Cucsa.147660, Cucsa.241890, Cucsa.170680, Cucsa.097760, Cucsa.102480,
Cucsa.009200, Cucsa.023980, Cucsa.300040, Cucsa.255870, Cucsa.199060, Cucsa.180550, Cucsa.149910, Cucsa.079350, Cucsa.184650, Cucsa.177000, Cucsa.340250, Cucsa.143320, Cucsa.087530, Cucsa.090460, Cucsa.307950, Cucsa.160930, Cucsa.342240, Cucsa.310670, Cucsa.109970, Cucsa.109490, Cucsa.002990, Cucsa.109690, Cucsa.337510, Cucsa.055360, Cucsa.161670,
Cucsa.378450, Cucsa.069790, Cucsa.285730, Cucsa.134350, Cucsa.045740, Cucsa.392390, Cucsa.349520, Cucsa.036190, Cucsa.126980, Cucsa.170400, Cucsa.001290, Cucsa.117310, Cucsa.374380, Cucsa.364790, Cucsa.339770, Cucsa.033620, Cucsa.205220, Cucsa.012960, Cucsa.067300, Cucsa.123330, Cucsa.123220, Cucsa.258970, Cucsa.320290, Cucsa.244590, Cucsa.255590,
Cucsa.108190, Cucsa.165610, Cucsa.104750, Cucsa.166770, Cucsa.256860, Cucsa.091190, Cucsa.341450, Cucsa.066980, Cucsa.105790, Cucsa.148590, Cucsa.092520, Cucsa.197700, Cucsa.342880, Cucsa.201220, Cucsa.182210, Cucsa.120190, Cucsa.120030, Cucsa.155220, Cucsa.217760, Cucsa.152960, Cucsa.359910, Cucsa.093790, Cucsa.078300, Cucsa.104740, Cucsa.107190,
Cucsa.388590, Cucsa.198970, Cucsa.095360, Cucsa.074190, Cucsa.244480, Cucsa.145320, Cucsa.165570, Cucsa.126870, Cucsa.229250, Cucsa.093700, Cucsa.161280, Cucsa.103360, Cucsa.127830, Cucsa.194800, Cucsa.341970, Cucsa.088150, Cucsa.273280, Cucsa.088000, Cucsa.239250, Cucsa.273020, Cucsa.084790, Cucsa.254100, Cucsa.073180, Cucsa.241900, Cucsa.180670,
Cucsa.088620, Cucsa.245660, Cucsa.048560, Cucsa.148650, Cucsa.149960, Cucsa.305150, Cucsa.117790, Cucsa.359730, Cucsa.120010, Cucsa.245480, Cucsa.109340, Cucsa.349910, Cucsa.088360, Cucsa.285400, Cucsa.366930, Cucsa.307290, Cucsa.132280, Cucsa.359870, Cucsa.213780, Cucsa.299740, Cucsa.130530, Cucsa.259610, Cucsa.326010, Cucsa.339510, Cucsa.179970,
Cucsa.146560, Cucsa.004500, Cucsa.364580, Cucsa.096700, Cucsa.172900, Cucsa.108540, Cucsa.004230, Cucsa.052750, Cucsa.199000, Cucsa.133270, Cucsa.120120, Cucsa.264020, Cucsa.043420, Cucsa.129790, Cucsa.133400, Cucsa.073120, Cucsa.394390, Cucsa.013010, Cucsa.310230, Cucsa.055380, Cucsa.161530, Cucsa.098900, Cucsa.124450, Cucsa.264760, Cucsa.107720,
Cucsa.311530, Cucsa.280610, Cucsa.302180, Cucsa.340980, Cucsa.044800, Cucsa.094970, Cucsa.201260, Cucsa.163250, Cucsa.175320, Cucsa.349190, Cucsa.165940, Cucsa.073070, Cucsa.184700, Cucsa.117810, Cucsa.250920, Cucsa.271450, Cucsa.122710, Cucsa.043250, Cucsa.050800, Cucsa.069360, Cucsa.281470, Cucsa.312400, Cucsa.130750, Cucsa.145070, Cucsa.054480,
Cucsa.310860, Cucsa.100090, Cucsa.103000, Cucsa.094190, Cucsa.203800, Cucsa.157050, Cucsa.130550, Cucsa.256570, Cucsa.356760, Cucsa.256800, Cucsa.043920, Cucsa.097490, Cucsa.342260, Cucsa.276280, Cucsa.336420, Cucsa.302820, Cucsa.125460, Cucsa.072780, Cucsa.385350, Cucsa.257880, Cucsa.337000, Cucsa.241330, Cucsa.152900, Cucsa.169040, Cucsa.158670,
Cucsa.041980, Cucsa.078390, Cucsa.031980, Cucsa.331990, Cucsa.201750, Cucsa.114810, Cucsa.042390, Cucsa.111600, Cucsa.310440, Cucsa.166190, Cucsa.311620, Cucsa.153160, Cucsa.302040, Cucsa.259750, Cucsa.219030, Cucsa.285620, Cucsa.207930, Cucsa.114320, Cucsa.323260, Cucsa.359980, Cucsa.201210, Cucsa.283880, Cucsa.254170, Cucsa.144110, Cucsa.375300,
Cucsa.289000, Cucsa.005380, Cucsa.330280, Cucsa.107870, Cucsa.234240, Cucsa.098670, Cucsa.338750, Cucsa.305160, Cucsa.036620, Cucsa.398060, Cucsa.165460, Cucsa.075760, Cucsa.084500, Cucsa.364900, Cucsa.195670, Cucsa.284310, Cucsa.238150, Cucsa.313080, Cucsa.204840, Cucsa.126960, Cucsa.359350, Cucsa.138450, Cucsa.172220, Cucsa.101750, Cucsa.178540,
Cucsa.311580, Cucsa.119950.1, Cucsa.199870, Cucsa.073140, Cucsa.158720, Cucsa.250590, Cucsa.338910, Cucsa.097430, Cucsa.254840, Cucsa.090970, Cucsa.010860, Cucsa.355900, Cucsa.288530, Cucsa.151900, Cucsa.017850, Cucsa.084370, Cucsa.090140, Cucsa.175770, Cucsa.320090, Cucsa.306600, Cucsa.241150, Cucsa.087940, Cucsa.150940, Cucsa.066080, Cucsa.182170,
Cucsa.238110, Cucsa.122250, Cucsa.104520, Cucsa.139070, Cucsa.250910, Cucsa.309320, Cucsa.112940, Cucsa.167820, Cucsa.142490, Cucsa.115430, Cucsa.148560, Cucsa.260030, Cucsa.202430, Cucsa.338500, Cucsa.097040, Cucsa.076070, Cucsa.311390, Cucsa.332590, Cucsa.382010, Cucsa.120790, Cucsa.083780, Cucsa.176150, Cucsa.004970, Cucsa.032400, Cucsa.078010,
Cucsa.103590, Cucsa.046410, Cucsa.094670, Cucsa.142210, Cucsa.252080, Cucsa.271480, Cucsa.037130, Cucsa.102320, Cucsa.311920, Cucsa.139630, Cucsa.095640, Cucsa.105330, Cucsa.394210, Cucsa.103270, Cucsa.083580, Cucsa.086220, Cucsa.255690, Cucsa.079840, Cucsa.182140, Cucsa.120680, Cucsa.198680, Cucsa.359760, Cucsa.090790, Cucsa.388290, Cucsa.158400,
Cucsa.394910, Cucsa.257780, Cucsa.104150, Cucsa.250580, Cucsa.061560, Cucsa.213290, Cucsa.303600, Cucsa.026500, Cucsa.178570, Cucsa.252680, Cucsa.318850, Cucsa.136350, Cucsa.078210, Cucsa.129090, Cucsa.111700, Cucsa.015350, Cucsa.207440, Cucsa.278250, Cucsa.338740, Cucsa.030790, Cucsa.186200, Cucsa.007850, Cucsa.172160, Cucsa.172680, Cucsa.142780,
Cucsa.130560, Cucsa.180170, Cucsa.098190, Cucsa.126720, Cucsa.101980, Cucsa.254190, Cucsa.368570, Cucsa.232530, Cucsa.116240, Cucsa.379680, Cucsa.360420, Cucsa.365770, Cucsa.302480, Cucsa.102420, Cucsa.397950, Cucsa.383650, Cucsa.130090, Cucsa.353100, Cucsa.314010, Cucsa.232460, Cucsa.073300, Cucsa.102280, Cucsa.373340, Cucsa.009190, Cucsa.153360,
Cucsa.341490, Cucsa.377860, Cucsa.241380, Cucsa.065610, Cucsa.228380, Cucsa.328190, Cucsa.141600, Cucsa.280320, Cucsa.156230, Cucsa.342720, Cucsa.321530, Cucsa.174100, Cucsa.225670, Cucsa.126410, Cucsa.258000, Cucsa.178300, Cucsa.240770, Cucsa.256060, Cucsa.193890, Cucsa.031550, Cucsa.103860, Cucsa.093380, Cucsa.089800, Cucsa.209570, Cucsa.301820,
Cucsa.364540, Cucsa.310600, Cucsa.351260, Cucsa.308470, Cucsa.306790, Cucsa.282070, Cucsa.254320, Cucsa.162830, Cucsa.101240, Cucsa.068410, Cucsa.371010, Cucsa.368560, Cucsa.311780, Cucsa.160940, Cucsa.341380, Cucsa.148570, Cucsa.139410, Cucsa.242880, Cucsa.243990, Cucsa.169830, Cucsa.388540, Cucsa.148400, Cucsa.238080, Cucsa.220080, Cucsa.285290,
Cucsa.143940, Cucsa.353890, Cucsa.176480, Cucsa.107100, Cucsa.259900, Cucsa.395790, Cucsa.242770, Cucsa.148540, Cucsa.282890, Cucsa.308700, Cucsa.190800, Cucsa.065920, Cucsa.353820, Cucsa.320970, Cucsa.352260, Cucsa.366380, Cucsa.111200, Cucsa.362210, Cucsa.194210, Cucsa.004470, Cucsa.141840, Cucsa.363110, Cucsa.367280, Cucsa.160850, Cucsa.120040,
Cucsa.387950, Cucsa.238530, Cucsa.046990, Cucsa.058680, Cucsa.127580, Cucsa.310680, Cucsa.046870, Cucsa.299410, Cucsa.084490, Cucsa.017340, Cucsa.394300, Cucsa.318760, Cucsa.343220, Cucsa.045410, Cucsa.184680, Cucsa.176030, Cucsa.197200, Cucsa.065330, Cucsa.143100, Cucsa.010700, Cucsa.061580, Cucsa.281450, Cucsa.194340, Cucsa.163000, Cucsa.310900,
Cucsa.271370, Cucsa.326110, Cucsa.308440, Cucsa.096430, Cucsa.105730, Cucsa.112690, Cucsa.207040, Cucsa.318580, Cucsa.329260, Cucsa.322590, Cucsa.355680, Cucsa.090070, Cucsa.253490, Cucsa.149880, Cucsa.357580, Cucsa.285830, Cucsa.312560, Cucsa.048230, Cucsa.251860, Cucsa.177260, Cucsa.254390, Cucsa.239880, Cucsa.362800, Cucsa.054160, Cucsa.360440,
Cucsa.313150, Cucsa.096210, Cucsa.137620, Cucsa.283490, Cucsa.252160, Cucsa.366400, Cucsa.325800, Cucsa.063660, Cucsa.197250, Cucsa.237010, Cucsa.132570, Cucsa.168020, Cucsa.092550, Cucsa.101890, Cucsa.175440, Cucsa.119880, Cucsa.150130, Cucsa.318830, Cucsa.356040, Cucsa.349900, Cucsa.275800, Cucsa.308730, Cucsa.149220, Cucsa.197900, Cucsa.337160,
Cucsa.340720, Cucsa.157410, Cucsa.310490, Cucsa.072760, Cucsa.360330, Cucsa.302640, Cucsa.260190, Cucsa.340180, Cucsa.313620, Cucsa.095730, Cucsa.058700, Cucsa.332400, Cucsa.104450, Cucsa.154480, Cucsa.259640, Cucsa.237610, Cucsa.321110, Cucsa.257520, Cucsa.123040, Cucsa.121010, Cucsa.321840, Cucsa.048430, Cucsa.045160, Cucsa.365470, Cucsa.078870,
Cucsa.285220, Cucsa.134750, Cucsa.038540, Cucsa.240180, Cucsa.104590, Cucsa.126370, Cucsa.177180, Cucsa.360250, Cucsa.192220, Cucsa.285020, Cucsa.125490, Cucsa.303370, Cucsa.349710, Cucsa.366420, Cucsa.363260, Cucsa.073230, Cucsa.094860, Cucsa.133370, Cucsa.259390, Cucsa.113660, Cucsa.078380, Cucsa.098650, Cucsa.301890, Cucsa.036090, Cucsa.007260,
Cucsa.130700, Cucsa.126250, Cucsa.109930, Cucsa.130640, Cucsa.213840, Cucsa.247880, Cucsa.031720, Cucsa.395240, Cucsa.167080, Cucsa.086810, Cucsa.025340, Cucsa.011460, Cucsa.302560, Cucsa.113240, Cucsa.058860, Cucsa.286480, Cucsa.302840, Cucsa.117900, Cucsa.317670, Cucsa.212430, Cucsa.014000, Cucsa.037080, Cucsa.089130, Cucsa.109240, Cucsa.364350,
Cucsa.112810, Cucsa.043870, Cucsa.219180, Cucsa.251190, Cucsa.218440, Cucsa.197140, Cucsa.283590, Cucsa.148410, Cucsa.094740, Cucsa.353860, Cucsa.308040, Cucsa.123260, Cucsa.149940, Cucsa.166390, Cucsa.288710, Cucsa.120830, Cucsa.088500, Cucsa.066550, Cucsa.368430, Cucsa.378820, Cucsa.248920, Cucsa.105680, Cucsa.395970, Cucsa.043300, Cucsa.309330,
Cucsa.308930, Cucsa.258110, Cucsa.158060, Cucsa.047300, Cucsa.089260, Cucsa.196650, Cucsa.272100, Cucsa.359100, Cucsa.143770, Cucsa.317600, Cucsa.201710, Cucsa.386630, Cucsa.084220, Cucsa.109850, Cucsa.337670, Cucsa.054250, Cucsa.090190, Cucsa.051120, Cucsa.134740, Cucsa.249950, Cucsa.253150, Cucsa.061280, Cucsa.152740, Cucsa.275530, Cucsa.252250,
Cucsa.264750, Cucsa.258810, Cucsa.181710, Cucsa.097180, Cucsa.178880, Cucsa.281090, Cucsa.254910, Cucsa.309450, Cucsa.380600, Cucsa.103620, Cucsa.196400, Cucsa.097940, Cucsa.059030, Cucsa.308940, Cucsa.154540, Cucsa.031790, Cucsa.143820, Cucsa.285170, Cucsa.307550, Cucsa.116480, Cucsa.120920, Cucsa.162800, Cucsa.252100, Cucsa.289090, Cucsa.267160,
Cucsa.082260, Cucsa.307310, Cucsa.341940, Cucsa.252030, Cucsa.332660, Cucsa.161780, Cucsa.166010, Cucsa.269030, Cucsa.144310, Cucsa.032140, Cucsa.387840, Cucsa.097160, Cucsa.119450, Cucsa.313070, Cucsa.024110, Cucsa.105960, Cucsa.377880, Cucsa.109360, Cucsa.083710, Cucsa.197580, Cucsa.395000, Cucsa.307240, Cucsa.058270, Cucsa.284860, Cucsa.101150,
Cucsa.142120, Cucsa.176380, Cucsa.185220, Cucsa.142800, Cucsa.364510, Cucsa.258060, Cucsa.366990, Cucsa.259290, Cucsa.252830, Cucsa.164780, Cucsa.120560, Cucsa.272510, Cucsa.061600, Cucsa.119490, Cucsa.202590, Cucsa.356870, Cucsa.069720, Cucsa.219790, Cucsa.085220, Cucsa.123200, Cucsa.002290, Cucsa.132660, Cucsa.244680, Cucsa.311660, Cucsa.095710,
Cucsa.047280, Cucsa.385220, Cucsa.003220, Cucsa.137310, Cucsa.277190, Cucsa.282700, Cucsa.395670, Cucsa.272030, Cucsa.358500, Cucsa.167600, Cucsa.219820, Cucsa.031270, Cucsa.249030, Cucsa.003840, Cucsa.322910, Cucsa.006260, Cucsa.302570, Cucsa.283010, Cucsa.179870, Cucsa.307150, Cucsa.102500, Cucsa.284110, Cucsa.259720, Cucsa.011780, Cucsa.386870,
Cucsa.254580, Cucsa.059890, Cucsa.044820, Cucsa.212330, Cucsa.091480, Cucsa.312010, Cucsa.012930, Cucsa.025220, Cucsa.360800, Cucsa.317360, Cucsa.259000, Cucsa.220100, Cucsa.349890, Cucsa.192720, Cucsa.042030, Cucsa.301880, Cucsa.388210, Cucsa.116270, Cucsa.251730, Cucsa.048570, Cucsa.155980, Cucsa.125000, Cucsa.047110, Cucsa.251880, Cucsa.116360,
Cucsa.395320, Cucsa.386780, Cucsa.254340, Cucsa.132490, Cucsa.266320, Cucsa.240490, Cucsa.102240, Cucsa.303350, Cucsa.200130, Cucsa.033000, Cucsa.123230, Cucsa.356300, Cucsa.185600, Cucsa.271140, Cucsa.094470, Cucsa.178560, Cucsa.103740, Cucsa.205160, Cucsa.166250, Cucsa.305810, Cucsa.155410, Cucsa.089730, Cucsa.322720, Cucsa.271460, Cucsa.271510,
Cucsa.156340, Cucsa.304280, Cucsa.251080, Cucsa.394780, Cucsa.319600, Cucsa.285600, Cucsa.144120, Cucsa.146660, Cucsa.301800, Cucsa.158490, Cucsa.316850, Cucsa.073360, Cucsa.031380, Cucsa.106390, Cucsa.096960, Cucsa.117010, Cucsa.139130, Cucsa.151810, Cucsa.128350, Cucsa.150100, Cucsa.117370, Cucsa.319530, Cucsa.250970, Cucsa.256530, Cucsa.363530,
Cucsa.357310, Cucsa.002620, Cucsa.242250, Cucsa.102590, Cucsa.135250, Cucsa.322110, Cucsa.135170, Cucsa.076020, Cucsa.093780, Cucsa.193450, Cucsa.147020, Cucsa.096710, Cucsa.360950, Cucsa.321770, Cucsa.315860, Cucsa.328230, Cucsa.032530, Cucsa.103460, Cucsa.099680, Cucsa.394000, Cucsa.202120, Cucsa.283080, Cucsa.359080, Cucsa.316180, Cucsa.356210,
Cucsa.102050, Cucsa.090260, Cucsa.277230, Cucsa.253170, Cucsa.184520, Cucsa.342690, Cucsa.047920, Cucsa.180180, Cucsa.143260, Cucsa.197630, Cucsa.052150, Cucsa.237670, Cucsa.193660, Cucsa.140720, Cucsa.375220, Cucsa.308780, Cucsa.275850, Cucsa.058600, Cucsa.164630, Cucsa.098810, Cucsa.280790, Cucsa.318750, Cucsa.381760, Cucsa.139140, Cucsa.192080,
Cucsa.165300, Cucsa.195210, Cucsa.242790, Cucsa.348520, Cucsa.254850, Cucsa.033800, Cucsa.001360, Cucsa.033720, Cucsa.180730, Cucsa.319390, Cucsa.120250, Cucsa.306830, Cucsa.077400, Cucsa.096740, Cucsa.143400, Cucsa.092100, Cucsa.370330, Cucsa.112580, Cucsa.321510, Cucsa.307360, Cucsa.146990, Cucsa.285870, Cucsa.304220, Cucsa.196970, Cucsa.386650,
Cucsa.201790, Cucsa.003940, Cucsa.052720, Cucsa.128600, Cucsa.256680, Cucsa.353050, Cucsa.257770, Cucsa.320370, Cucsa.122400, Cucsa.042110, Cucsa.176390, Cucsa.219960, Cucsa.374650, Cucsa.239420, Cucsa.396100, Cucsa.163300, Cucsa.359210, Cucsa.348640, Cucsa.079910, Cucsa.031280, Cucsa.292620, Cucsa.097880, Cucsa.255600, Cucsa.012090, Cucsa.125010,
Cucsa.359170, Cucsa.155000, Cucsa.271090, Cucsa.144240, Cucsa.381860, Cucsa.132310, Cucsa.096600, Cucsa.213010, Cucsa.017930, Cucsa.239910, Cucsa.153300, Cucsa.385390, Cucsa.101720, Cucsa.129210, Cucsa.135470, Cucsa.085890, Cucsa.213830, Cucsa.124220, Cucsa.136570, Cucsa.075800, Cucsa.302340, Cucsa.395950, Cucsa.133120, Cucsa.074450, Cucsa.043860,
Cucsa.044070, Cucsa.281830, Cucsa.273350, Cucsa.231820, Cucsa.091070, Cucsa.098770, Cucsa.232590, Cucsa.100940, Cucsa.298540, Cucsa.178090, Cucsa.043270, Cucsa.232450, Cucsa.321850, Cucsa.240450, Cucsa.099400, Cucsa.259650, Cucsa.359130, Cucsa.163040, Cucsa.100080, Cucsa.254780, Cucsa.151880, Cucsa.340570, Cucsa.089600, Cucsa.159850, Cucsa.115690
